Dimethylallyl diphosphate biosynthesis in Micromonospora phaseoli

Class: Isoprenoid biosynthesis. Proteins placed by automatic annotation (unreviewed entries).

Sub-pathway: dimethylallyl diphosphate from (2E)-4-hydroxy-3-methylbutenyl diphosphate
Step 1 of 1: 4-hydroxy-3-methylbut-2-enyl diphosphate reductase (EC 1.17.7.4). Genes: ispH (SAMN05443287_105262, A0A1H7A5E5)
  dimethylallyl diphosphate + 2 oxidized [2Fe-2S]-[ferredoxin] + H2O = (2E)-4-hydroxy-3-methylbut-2-enyl diphosphate + 2 reduced [2Fe-2S]-[ferredoxin] + 2 H(+) [RHEA:24825]
  isopentenyl diphosphate + 2 oxidized [2Fe-2S]-[ferredoxin] + H2O = (2E)-4-hydroxy-3-methylbut-2-enyl diphosphate + 2 reduced [2Fe-2S]-[ferredoxin] + 2 H(+) [RHEA:24488]

Sub-pathway: dimethylallyl diphosphate from isopentenyl diphosphate
Step 1 of 1: isopentenyl-diphosphate Delta-isomerase (EC 5.3.3.2). Genes: idi (SAMN05443287_107355, A0A1H7BL84)
  isopentenyl diphosphate = dimethylallyl diphosphate [RHEA:23284]
